Organism: Lactococcus lactis 1064-C11
Source: Lactococcus_lactis_1064_C11_PGDB PathoLogic 1.0 (computationally predicted pathway/genome database)

Steps:
1. pyruvate + coenzyme A => formate + acetyl-CoA (EC 2.3.1.54)
   enzyme: Formate acetyltransferase, encoded by pflB (PPHIGDPK_00550)
   follows step 2
2. acetyl-CoA + CO2 + 2 reduced ferredoxin [iron-sulfur] cluster + H+ <=> pyruvate + coenzyme A + 2 oxidized ferredoxin [iron-sulfur] cluster (EC 1.2.7.1)
   enzyme: Pyruvate synthase, encoded by por_2 (PPHIGDPK_00917)

Genes (2): pflB, por_2

The pathway described above is: reductive monocarboxylic acid cycle

Identifier: PWY-5493
Synonyms: reductive monocarboxylate cycle
Pathway class: CO2 Fixation
Evidence: computational
